Organism: Brassica rapa
Source: MapMan bin assignment (PLAZA 5.0)

Genes assigned to this bin (2):
- BraA09t40998Z
- BraA03t11994Z

MapMan bin: Lipid metabolism > phytosterol biosynthesis > plant sterol pathway > cyclopropylsterol isomerase (CPI)
Identifier: 5.5.1.8
Parent bin: Lipid metabolism > phytosterol biosynthesis > plant sterol pathway
